Menaquinone biosynthesis in Listeria aquatica FSL S10-1188

Class: Quinol/quinone metabolism. Proteins placed by automatic annotation (unreviewed entries).

Sub-pathway: menaquinol from 1,4-dihydroxy-2-naphthoate
Step 1 of 2: 1,4-dihydroxy-2-naphthoate polyprenyltransferase (EC 2.5.1.74). Genes: menA (MAQA_14160, W7AUX0)
  an all-trans-polyprenyl diphosphate + 1,4-dihydroxy-2-naphthoate + H(+) = a 2-demethylmenaquinol + CO2 + diphosphate [RHEA:26478]
Step 2 of 2: demethylmenaquinone methyltransferase (EC 2.1.1.163). Genes: menG (MAQA_05543, W7B2I9)
  a 2-demethylmenaquinol + S-adenosyl-L-methionine = a menaquinol + S-adenosyl-L-homocysteine + H(+) [RHEA:42640]

Not placed at a step:
Member: 1,4-dihydroxy-2-naphthoyl-CoA synthase (EC 4.1.3.36). Genes: menB (MAQA_14195, W7BAQ9)
  2-succinylbenzoyl-CoA + H(+) = 1,4-dihydroxy-2-naphthoyl-CoA + H2O [RHEA:26562]
Other members. Genes: MAQA_10446 (W7B5Q0)
